One subsystem of KBase model GCF_000022365.1, a genome-scale metabolic model of Thermococcus gammatolerans EJ3: 9 reactions and 8 genes.
The model file names no subsystems; reactions are grouped by the subsystem or pathway that their identifiers have in BiGG, VMH, KEGG or MetaCyc, so a group may be only a fragment of its pathway.

reaction | equation | compartment | EC | gene rule | PMID
Nicotinamide amidohydrolase | H2O + Nicotinamide -> NH3 + Niacin | cytosol | 3.5.1.19, 3.5.1.4 | TGAM_RS05760 | -
Nicotinate D-ribonucleotide:diphosphate phosphoribosyltransferase | PPi + Nicotinate ribonucleotide <-> PRPP + Niacin | cytosol | 2.4.2.11 | TGAM_RS01925 | -
Nicotinate-nucleotide:pyrophosphate phosphoribosyltransferase (carboxylating) | H+ + PRPP + Quinolinate -> CO2 + PPi + Nicotinate ribonucleotide | cytosol | 2.4.2.19 | nadC [TGAM_RS03175] | -
ATP:nicotinamide-nucleotide adenylyltransferase | ATP + Nicotinate ribonucleotide -> PPi + Deamido-NAD | cytosol | 2.7.7.1, 2.7.7.18 | - | -
deamido-NAD+:ammonia ligase (AMP-forming) | ATP + NH3 + Deamido-NAD -> NAD + PPi + AMP + 2 H+ | cytosol | 6.3.1.5, 6.3.5.1 | TGAM_RS00370 | -
ATP:nicotinamide-nucleotide adenylyltransferase | ATP + Nicotinamide ribonucleotide <-> NAD + PPi | cytosol | 2.7.7.1, 2.7.7.18 | TGAM_RS05900 | -
ATP:NAD+ 2'-phosphotransferase | ATP + NAD <-> NADP + ADP + H+ | cytosol | 2.7.1.23 | TGAM_RS01455 | -
L-aspartate:oxygen oxidoreductase | O2 + L-Aspartate -> H2O2 + H+ + Iminoaspartate | cytosol | 1.4.3.16 | TGAM_RS03155 | -
glycerone phosphate:iminosuccinate alkyltransferase (cyclizing) | Glycerone-phosphate + Iminoaspartate -> 2 H2O + Phosphate + Quinolinate | cytosol | 2.5.1.72 | nadA [TGAM_RS03160] | -

Subsystem: Nicotinate and nicotinamide metabolism